Coenzyme metabolism > tetrahydrofolate metabolism > dihydrofolate reductase
Carpinus fangiana, MapMan bin assignment (PLAZA 5.0)

Identifier: 7.5.5
Parent bin: Coenzyme metabolism > tetrahydrofolate metabolism

Genes assigned to this bin (3):
- Cfa013865
- Cfa024717
- Cfa024754
